Organism: Marchantia polymorpha
Source: MapMan bin assignment (MapMan store resource 538)

Large subunit (1):
mapoly0126s0034

Small subunit (1):
mapoly0008s0155

MapMan bin: Amino acid metabolism > glutamate group amino acid biosynthesis > glutamate-derived amino acids > arginine > carbamoyl phosphate synthetase heterodimer
Identifier: 4.1.1.2.1
Parent bin: Amino acid metabolism > glutamate group amino acid biosynthesis > glutamate-derived amino acids > arginine
Child terms with annotated genes: Amino acid metabolism > glutamate group amino acid biosynthesis > glutamate-derived amino acids > arginine > carbamoyl phosphate synthetase heterodimer > large subunit (1); Amino acid metabolism > glutamate group amino acid biosynthesis > glutamate-derived amino acids > arginine > carbamoyl phosphate synthetase heterodimer > small subunit (1)
